Pathway: Valine, leucine and isoleucine biosynthesis - Kosakonia sp. MUSA4
KEGG pathway kou00290
Organism: Kosakonia sp. MUSA4 (Prokaryotes > Bacteria > Enterobacteria > Kosakonia)
Derived from the reference map by orthology, which does not show that the pathway is active here.
Class: Metabolism > Amino acid metabolism

Valine/isoleucine biosynthesis, pyruvate => valine / 2-oxobutanoate => isoleucine (module M00019, complete in this genome):
(1) Pyruvate => (S)-2-Acetolactate. (S)-2-Acetolactate + CO2 <=> 2 Pyruvate (R00226, EC 2.2.1.6). Catalysed by acetolactate synthase I/II/III large subunit: C0557_03050, alsS (C0557_22505), ilvB (C0557_26030), C0557_27125; acetolactate synthase I/III small subunit: C0557_03055, C0557_26025; acetolactate synthase II small subunit: C0557_27130.
(2) (S)-2-Acetolactate <=> 3-Hydroxy-3-methyl-2-oxobutanoic acid (R05071, EC 1.1.1.86). Catalysed by ketol-acid reductoisomerase: C0557_27155.
(3) 3-Hydroxy-3-methyl-2-oxobutanoic acid <=> (R)-2,3-Dihydroxy-3-methylbutanoate. (R)-2,3-Dihydroxy-3-methylbutanoate + NADP+ <=> 3-Hydroxy-3-methyl-2-oxobutanoic acid + NADPH + H+ (R04440, EC 1.1.1.86). Catalysed by ketol-acid reductoisomerase: C0557_27155.
- Alternative to steps 2-3: (S)-2-Acetolactate => (R)-2,3-Dihydroxy-3-methylbutanoate. (R)-2,3-Dihydroxy-3-methylbutanoate + NADP+ <=> (S)-2-Acetolactate + NADPH + H+ (R04439, EC 1.1.1.86). Catalysed by ketol-acid reductoisomerase: C0557_27155.
(4) (R)-2,3-Dihydroxy-3-methylbutanoate => 3-Methyl-2-oxobutanoic acid. (R)-2,3-Dihydroxy-3-methylbutanoate <=> 3-Methyl-2-oxobutanoic acid + H2O (R04441, EC 4.2.1.9). Catalysed by dihydroxy-acid dehydratase: C0557_27140.
(5) 3-Methyl-2-oxobutanoic acid => L-Valine. L-Valine + 2-Oxoglutarate <=> 3-Methyl-2-oxobutanoic acid + L-Glutamate (R01214, EC 2.6.1.42). Catalysed by branched-chain amino acid aminotransferase: C0557_27135.
(6) New starting compound: 2-Oxobutanoate => (S)-2-Aceto-2-hydroxybutanoate. Pyruvate + 2-Oxobutanoate <=> (S)-2-Aceto-2-hydroxybutanoate + CO2 (R08648, EC 2.2.1.6). Catalysed by acetolactate synthase I/II/III large subunit: C0557_03050, alsS, ilvB, C0557_27125; acetolactate synthase I/III small subunit: C0557_03055, C0557_26025; acetolactate synthase II small subunit: C0557_27130.
(7) (S)-2-Aceto-2-hydroxybutanoate <=> (R)-3-Hydroxy-3-methyl-2-oxopentanoate (R05069, EC 1.1.1.86). Catalysed by ketol-acid reductoisomerase: C0557_27155.
(8) (R)-3-Hydroxy-3-methyl-2-oxopentanoate <=> (R)-2,3-Dihydroxy-3-methylpentanoate. (R)-2,3-Dihydroxy-3-methylpentanoate + NADP+ <=> (R)-3-Hydroxy-3-methyl-2-oxopentanoate + NADPH + H+ (R05068, EC 1.1.1.86). Catalysed by ketol-acid reductoisomerase: C0557_27155.
(9) (R)-2,3-Dihydroxy-3-methylpentanoate => (S)-3-Methyl-2-oxopentanoic acid. (R)-2,3-Dihydroxy-3-methylpentanoate <=> (S)-3-Methyl-2-oxopentanoic acid + H2O (R05070, EC 4.2.1.9). Catalysed by dihydroxy-acid dehydratase: C0557_27140.
(10) (S)-3-Methyl-2-oxopentanoic acid => L-Isoleucine. L-Isoleucine + 2-Oxoglutarate <=> (S)-3-Methyl-2-oxopentanoic acid + L-Glutamate (R02199, EC 2.6.1.42). Catalysed by branched-chain amino acid aminotransferase: C0557_27135.

Leucine biosynthesis, 2-oxoisovalerate => 2-oxoisocaproate (module M00432, complete in this genome):
(1) 3-Methyl-2-oxobutanoic acid + Acetyl-CoA => alpha-Isopropylmalate. alpha-Isopropylmalate + CoA <=> Acetyl-CoA + 3-Methyl-2-oxobutanoic acid + H2O (R01213, EC 2.3.3.13). Catalysed by 2-isopropylmalate synthase: C0557_03035, leuA (C0557_19865).
(2) alpha-Isopropylmalate <=> (2R,3S)-3-Isopropylmalate. alpha-Isopropylmalate <=> 2-Isopropylmaleate + H2O (R03968, EC 4.2.1.33). Catalysed by 3-isopropylmalate/(R)-2-methylmalate dehydratase large subunit: leuC (C0557_03025); 3-isopropylmalate/(R)-2-methylmalate dehydratase small subunit: leuD (C0557_03020). Then: (2R,3S)-3-Isopropylmalate <=> 2-Isopropylmaleate + H2O (R04001, EC 4.2.1.33). Catalysed by 3-isopropylmalate/(R)-2-methylmalate dehydratase large subunit: leuC; 3-isopropylmalate/(R)-2-methylmalate dehydratase small subunit: leuD.
(3) (2R,3S)-3-Isopropylmalate => 4-Methyl-2-oxopentanoate. (2R,3S)-3-Isopropylmalate + NAD+ <=> (2S)-2-Isopropyl-3-oxosuccinate + NADH + H+ (R04426, EC 1.1.1.85). Catalysed by 3-isopropylmalate dehydrogenase: leuB (C0557_03030). Then: 4-Methyl-2-oxopentanoate + CO2 <=> (2S)-2-Isopropyl-3-oxosuccinate (R01652). Non-enzymatic.

Isoleucine biosynthesis, pyruvate => 2-oxobutanoate (module M00535, partly present):
(1) Pyruvate => (R)-2-Methylmalate. Reaction R07399. No gene is listed for this step.
(2) (R)-2-Methylmalate => 2-Methylmaleate. (R)-2-Methylmalate <=> 2-Methylmaleate + H2O (R03896, EC 4.2.1.35). Catalysed by 3-isopropylmalate/(R)-2-methylmalate dehydratase large subunit: leuC; 3-isopropylmalate/(R)-2-methylmalate dehydratase small subunit: leuD.
(3) 2-Methylmaleate => D-erythro-3-Methylmalate. 2-Methylmaleate + H2O <=> D-erythro-3-Methylmalate (R03898, EC 4.2.1.35). Catalysed by 3-isopropylmalate/(R)-2-methylmalate dehydratase large subunit: leuC; 3-isopropylmalate/(R)-2-methylmalate dehydratase small subunit: leuD.
(4) D-erythro-3-Methylmalate => 2-Oxobutanoate. 2-Oxobutanoate + CO2 + NADH + H+ <=> D-erythro-3-Methylmalate + NAD+ (R00994, EC 1.1.1.85). Catalysed by 3-isopropylmalate dehydrogenase: leuB.

Further reactions:
- L-Threonine => 2-Oxobutanoate. L-Threonine <=> 2-Oxobutanoate + Ammonia (R00996, EC 4.3.1.19). Catalysed by threonine dehydratase: ilvA (C0557_27145).
- 3-Methyl-2-oxobutanoic acid <=> L-Valine. L-Valine + Pyruvate <=> 3-Methyl-2-oxobutanoic acid + L-Alanine (R01215, EC 2.6.1.66). Catalysed by valine--pyruvate aminotransferase: C0557_25465; alanine-synthesizing transaminase: C0557_17380.
- L-Leucine <=> 4-Methyl-2-oxopentanoate. L-Leucine + 2-Oxoglutarate <=> 4-Methyl-2-oxopentanoate + L-Glutamate (R01090, EC 2.6.1.42). Catalysed by branched-chain amino acid aminotransferase: C0557_27135.

Modules complete in this genome:
- Valine/isoleucine biosynthesis, pyruvate => valine / 2-oxobutanoate => isoleucine (M00019)
- Isoleucine biosynthesis, threonine => 2-oxobutanoate => isoleucine (M00570)
- Leucine biosynthesis, 2-oxoisovalerate => 2-oxoisocaproate (M00432)
